Organism: Gossypium hirsutum
Source: MapMan bin assignment (PLAZA 5.0)

Genes assigned to this bin (49):
Gohir.A01G115300, Gohir.A01G142900, Gohir.A02G130800, Gohir.A02G166200, Gohir.A03G100900, Gohir.A05G193200, Gohir.A05G221600, Gohir.A05G365900, Gohir.A05G366000, Gohir.A05G374700, Gohir.A06G032652, Gohir.A07G205500, Gohir.A09G016400, Gohir.A09G016500, Gohir.A09G173400, Gohir.A10G158000, Gohir.A11G031061, Gohir.A11G043500, Gohir.A11G183700, Gohir.A11G205800, Gohir.A11G245500, Gohir.A12G043250, Gohir.A12G043300, Gohir.A12G084100, Gohir.A13G074600,
Gohir.D01G103600, Gohir.D02G125700, Gohir.D03G013800, Gohir.D03G042000, Gohir.D04G041000, Gohir.D04G049000, Gohir.D04G049100, Gohir.D05G196400, Gohir.D05G224400, Gohir.D06G032900, Gohir.D07G211600, Gohir.D09G015000, Gohir.D09G015100, Gohir.D09G169100, Gohir.D10G083600, Gohir.D11G034400, Gohir.D11G047000, Gohir.D11G190200, Gohir.D11G217800, Gohir.D11G255800, Gohir.D12G042700, Gohir.D12G042800, Gohir.D12G081400, Gohir.D13G074800

MapMan bin: RNA biosynthesis > transcriptional regulation > Homeobox  transcription factor superfamily > transcription factor (zf-HD)
Identifier: 15.5.3.12
Parent bin: RNA biosynthesis > transcriptional regulation > Homeobox  transcription factor superfamily
